Ascorbate and aldarate metabolism - Eubacterium eligens
KEGG pathway eel00053
Organism: Eubacterium eligens (Prokaryotes > Bacteria > Clostridia > Lachnospira)
Genes are placed on KEGG's reference pathway by orthology. The organism may not use every step.
Class: Metabolism > Carbohydrate metabolism

[Reactions]
- beta-D-Glucuronoside => D-Glucuronate. H2O + beta-D-Glucuronoside <=> D-Glucuronate + Alcohol (R01478, EC 3.2.1.31). Catalysed by beta-glucuronidase: EUBELI_20590.
- D-Glucuronolactone <=> D-Glucarate. D-Glucuronolactone + NAD+ + 2 H2O <=> D-Glucarate + NADH + H+ (R02957, EC 1.2.1.3). Catalysed by aldehyde dehydrogenase (NAD+): EUBELI_00427.
- 2,5-Dioxopentanoate <=> 2-Oxoglutarate. 2,5-Dioxopentanoate + NADP+ + H2O <=> 2-Oxoglutarate + NADPH + H+ (R00264, EC 1.2.1.3). Catalysed by aldehyde dehydrogenase (NAD+): EUBELI_00427.
